# RNA processing > RNA surveillance > exosome complex > associated co-factor activities > Nuclear Exosome Targeting (NEXT) activation complex > component RBM7

Organism: Hordeum vulgare
Source: MapMan bin assignment (PLAZA 5.0)

Genes assigned to this bin (2):
- Horvu_MOREX_1H01G414800
- Horvu_MOREX_3H01G500300

Identifier: 16.4.1.2.3.2
Parent bin: RNA processing > RNA surveillance > exosome complex > associated co-factor activities > Nuclear Exosome Targeting (NEXT) activation complex
